Organism: Cannabis sativa. Proteins placed by automatic annotation (unreviewed entries).

Other members. Genes: G4B88_021401 (A0A7J6FFW7), G4B88_023980 (A0A7J6GKF7), G4B88_005334 (A0A7J6HBD9), G4B88_025942 (A0A7J6HF73), evm.TU.06.1972 (A0A803PWL0), evm.TU.08.1786 (A0A803Q9S9), evm.TU.09.114 (A0AB40ED45)

Pathway: protein sumoylation (protein modification) in Cannabis sativa.
